3-deoxy-D-manno-octulosonate biosynthesis in Fusobacterium animalis 11_3_2

Class: Carbohydrate biosynthesis. Proteins placed by automatic annotation (unreviewed entries).

Sub-pathway: 3-deoxy-D-manno-octulosonate from D-ribulose 5-phosphate
Step 2 of 3: 3-deoxy-8-phosphooctulonate synthase (EC 2.5.1.55). Genes: HMPREF0401_00893 (F7KZ72)
  D-arabinose 5-phosphate + phosphoenolpyruvate + H2O = 3-deoxy-alpha-D-manno-2-octulosonate-8-phosphate + phosphate [RHEA:14053]
